C5-Branched dibasic acid metabolism - Pelagibacterium flavum
KEGG pathway pem00660
Organism: Pelagibacterium flavum (Prokaryotes > Bacteria > Alphaproteobacteria > Pelagibacterium)
Projected from a reference pathway through KEGG orthologs, so not all of it need apply to this organism.
Class: Metabolism > Carbohydrate metabolism

Isoleucine biosynthesis, pyruvate => 2-oxobutanoate (module M00535, partly present)
1. Pyruvate => (R)-2-Methylmalate. Reaction R07399. No gene is listed for this step.
2. (R)-2-Methylmalate <=> 2-Methylmaleate. (R)-2-Methylmalate <=> 2-Methylmaleate + H2O (R03896, EC 4.2.1.35). Catalysed by 3-isopropylmalate/(R)-2-methylmalate dehydratase large subunit: leuC (OF122_00955); 3-isopropylmalate/(R)-2-methylmalate dehydratase small subunit: leuD (OF122_01100).
3. 2-Methylmaleate <=> D-erythro-3-Methylmalate. 2-Methylmaleate + H2O <=> D-erythro-3-Methylmalate (R03898, EC 4.2.1.35). Catalysed by 3-isopropylmalate/(R)-2-methylmalate dehydratase large subunit: leuC; 3-isopropylmalate/(R)-2-methylmalate dehydratase small subunit: leuD.
4. D-erythro-3-Methylmalate <=> 2-Oxobutanoate. 2-Oxobutanoate + CO2 + NADH + H+ <=> D-erythro-3-Methylmalate + NAD+ (R00994, EC 1.1.1.85). Catalysed by 3-isopropylmalate dehydrogenase: leuB (OF122_01110), OF122_10955.

Further reactions
  Pyruvate => Parapyruvate. Parapyruvate <=> 2 Pyruvate (R00008, EC 4.1.3.17). Catalysed by 4-hydroxy-4-methyl-2-oxoglutarate aldolase: OF122_18475.
  Pyruvate => (S)-2-Acetolactate. (S)-2-Acetolactate + CO2 <=> 2 Pyruvate (R00226, EC 2.2.1.6). Catalysed by acetolactate synthase I/II/III large subunit: OF122_07980, OF122_12215; acetolactate synthase I/III small subunit: ilvN (OF122_07985).
  Itaconate <=> Itaconyl-CoA. ATP + Itaconate + CoA <=> ADP + Orthophosphate + Itaconyl-CoA (R02404, EC 6.2.1.5). Catalysed by succinyl-CoA synthetase alpha subunit: sucD (OF122_01235); succinyl-CoA synthetase beta subunit: sucC (OF122_01230).
